Organism: Pedococcus dokdonensis. Proteins placed by automatic annotation (unreviewed entries).

Sub-pathway: (S)-malate from isocitrate
Step 2 of 2: malate synthase (EC 2.3.3.9). Genes: SAMN04489867_3404 (A0A1H0UM57)
  glyoxylate + acetyl-CoA + H2O = (S)-malate + CoA + H(+) [RHEA:18181]

Pathway: glyoxylate cycle (carbohydrate metabolism) in Pedococcus dokdonensis.
